One subsystem of iMM1865 (Mouse-GEM), a genome-scale metabolic model of Mus musculus: 2652 reactions and 291 genes (part 9 of 14).

1442. Ribose transport in via proton symporter
   H+ [extracellular] + D-Ribose [extracellular] → H+ [cytoplasm] + D-Ribose [cytoplasm]

1443. RTOTAL2 transport
   R Total 2 Position [extracellular] ⇌ R Total 2 Position [cytoplasm]

1444. Sarcosine transport (extracellular to cytosol)
   Sarcosine [extracellular] → Sarcosine [cytoplasm]

1445. Sphingosylphosphorylcholine transport (diffusion)
   Sphingosylphosphorylcholine [cytoplasm] ⇌ Sphingosylphosphorylcholine [extracellular]

1446. Sph1p transport
   (2S,3R)-2-Azaniumyl-3-Hydroxyoctadecyl Phosphate [cytoplasm] ⇌ (2S,3R)-2-Azaniumyl-3-Hydroxyoctadecyl Phosphate [extracellular]

1447. Sphingosine-1-phosphate transport
   Sphingosine 1-Phosphate [cytoplasm] ⇌ Sphingosine 1-Phosphate [extracellular]

1448. Succinate transport via sodium symport
   2 Sodium [extracellular] + Succinate [extracellular] ⇌ 2 Sodium [cytoplasm] + Succinate [cytoplasm]
   Genes: Slc13a2

1449. D-tagatose uptake via diffusion
   D-Tagatose [extracellular] → D-Tagatose [cytoplasm]

1450. Triacylglycerol Transport
   Triglyceride [extracellular] ⇌ Triglyceride [cytoplasm]

1451. Xenobiotic transport
   Paclitaxel [extracellular] ⇌ Paclitaxel [cytoplasm]

1452. Thiocyanate transport via diffusion (cytosol to extracellular)
   Thiocyanate [cytoplasm] → Thiocyanate [extracellular]

1453. Tetrahydrofolate Transport via Anion Antiport
   H2O [cytoplasm] + 5,6,7,8-Tetrahydrofolate [extracellular] ⇌ H2O [extracellular] + 5,6,7,8-Tetrahydrofolate [cytoplasm]
   Genes: Slc19a1

1454. Thymidine transport in via sodium symport
   Sodium [extracellular] + Thymidine [extracellular] → Sodium [cytoplasm] + Thymidine [cytoplasm]
   Genes: Slc28a1 or Slc28a3

1455. Thymidine transport in via proton symport
   H+ [extracellular] + Thymidine [extracellular] ⇌ H+ [cytoplasm] + Thymidine [cytoplasm]
   Genes: Slc28a3

1456. Thiamine Monophosphate Transport in via Anion Antiport
   H2O [cytoplasm] + Thiamin Monophosphate [extracellular] ⇌ H2O [extracellular] + Thiamin Monophosphate [cytoplasm]
   Genes: Slc19a1

1457. Thiamine monophosphate transport (passive - red blood cell)
   Thiamin Monophosphate [extracellular] ⇌ Thiamin Monophosphate [cytoplasm]

1458. Thiamine Triphosphate Transport in via Anion Antiport
   3 H2O [extracellular] + Thiamine-Triphosphate [cytoplasm] → 3 H2O [cytoplasm] + Thiamine-Triphosphate [extracellular]
   Genes: Slc19a1

1459. Thymd transport
   Thymidine [extracellular] → Thymidine [cytoplasm]
   Genes: Slc29a2 or Slc29a1

1460. Thymine reversible transport via facilated diffusion
   Thymine [extracellular] ⇌ Thymine [cytoplasm]
   Genes: Slc29a2

1461. Xenobiotic transport
   Tolbutamide [extracellular] ⇌ Tolbutamide [cytoplasm]

1462. Triiodothyronine sulfate transport (diffusion)
   Triiodothyronine Sulfate [cytoplasm] → Triiodothyronine Sulfate [extracellular]

1463. Glucuronidated compound transport
   H2O [cytoplasm] + ATP [cytoplasm] + Testosterone 3-Glucosiduronic Acid [cytoplasm] → ADP [cytoplasm] + H+ [cytoplasm] + Orthophosphate [cytoplasm] + Testosterone 3-Glucosiduronic Acid [extracellular]
   Genes: Abcc1

1464. Sulfonated testosterone transport
   Testosterone Sulfate [cytoplasm] ⇌ Testosterone Sulfate [extracellular]

1465. Testosterone transport
   Testosterone [extracellular] ⇌ Testosterone [cytoplasm]

1466. Thromboxane A2 transport
   Thromboxane A2 [extracellular] ⇌ Thromboxane A2 [cytoplasm]

1467. Tyramine O-sulfate transport (diffusion)
   Tyramine O-Sulfate [cytoplasm] → Tyramine O-Sulfate [extracellular]

1468. Uracil transport via facilated diffusion
   Uracil [extracellular] ⇌ Uracil [cytoplasm]
   Genes: Slc29a2

1469. Urea, water cotransport
   H2O [extracellular] + Urea [extracellular] ⇌ H2O [cytoplasm] + Urea [cytoplasm]
   Genes: Slc5a1

1470. Urea transport via facilitate diffusion
   Urea [extracellular] ⇌ Urea [cytoplasm]
   Genes: Slc5a1 or Slc14a1 or Slc5a5 or Slc14a2

1471. Uridine facilated transport in cytosol
   Uridine [extracellular] ⇌ Uridine [cytoplasm]
   Genes: Slc29a2 or Slc29a1

1472. Uridine transport in via proton symport
   H+ [extracellular] + Uridine [extracellular] ⇌ H+ [cytoplasm] + Uridine [cytoplasm]
   Genes: Slc28a3

1473. Uridine transport in via sodium symport
   Sodium [extracellular] + Uridine [extracellular] → Sodium [cytoplasm] + Uridine [cytoplasm]
   Genes: Slc28a1 or Slc28a3 or Slc28a2

1474. Vitamin D3 release
   Calciol [cytoplasm] → Calciol [extracellular]

1475. Xenobiotic transport
   Omega Hydroxy Dodecanoate (N-C12:0) [extracellular] ⇌ Omega Hydroxy Dodecanoate (N-C12:0) [cytoplasm]

1476. Xenobiotic transport
   Omega Hydroxy Hexadecanoate (N-C16:0) [extracellular] ⇌ Omega Hydroxy Hexadecanoate (N-C16:0) [cytoplasm]

1477. Omega hydroxy testosterone transport
   W Hydroxy Testosterone [cytoplasm] ⇌ W Hydroxy Testosterone [extracellular]

1478. Xenobiotic transport
   Omega Hydroxy Tetradecanoate (N-C14:0) [extracellular] ⇌ Omega Hydroxy Tetradecanoate (N-C14:0) [cytoplasm]

1479. Cholesterol ester transporter
   Cholesterol Ester [extracellular] ⇌ Cholesterol Ester [cytoplasm]

1480. Cholesterol ester transporter
   Cholesterol Ester [extracellular] ⇌ Cholesterol Ester [cytoplasm]

1481. 24 trihydroxy cholesterol transport
   (24S)-7Alpha,24-Dihydroxycholesterol [cytoplasm] ⇌ (24S)-7Alpha,24-Dihydroxycholesterol [extracellular]

1482. 25 trihydroxy cholesterol transport
   7Alpha,25-Dihydroxycholesterol [cytoplasm] ⇌ 7Alpha,25-Dihydroxycholesterol [extracellular]

1483. 27 trihydroxy cholesterol transport
   7Alpha,27-Dihydroxycholesterol [cytoplasm] ⇌ 7Alpha,27-Dihydroxycholesterol [extracellular]

1484. Xylitol transport via passive diffusion
   Xylitol [extracellular] ⇌ Xylitol [cytoplasm]

1485. Gamma-Tocopherol (Vit. E) transport
   (+)-Gama-Tocopherol [extracellular] → (+)-Gama-Tocopherol [cytoplasm]

1486. ATP-binding Cassette (ABC) TCDB:3.A.1.208.9
   ATP [endoplasmic_reticulum] + Bis(Beta-Glucosyluronate)Bilirubin [endoplasmic_reticulum] + H2O [endoplasmic_reticulum] → ADP [endoplasmic_reticulum] + Bis(Beta-Glucosyluronate)Bilirubin [extracellular] + H+ [endoplasmic_reticulum] + Orthophosphate [endoplasmic_reticulum]
   Genes: Abcc3

1487. Facilitated diffusion
   FAD [extracellular] ⇌ FAD [cytoplasm]

1488. Diffusion
   Pyridoxal 5-Phosphate [extracellular] ⇌ Pyridoxal 5-Phosphate [cytoplasm]

1489. Facilitated diffusion
   Uridine-5'-TrIphosphate [cytoplasm] ⇌ Uridine-5'-TrIphosphate [extracellular]

1490. ATP-binding Cassette (ABC) TCDB:3.A.1.204.5
   ATP [endoplasmic_reticulum] + H2O [endoplasmic_reticulum] + Cholesterol [endoplasmic_reticulum] → ADP [endoplasmic_reticulum] + H+ [endoplasmic_reticulum] + Orthophosphate [endoplasmic_reticulum] + Cholesterol [extracellular]
   Genes: Abcg5 and Abcg8

1491. CHOLESTTDe vesicular transport
   Cholesterol [cytoplasm] ⇌ Cholesterol [extracellular]

1492. Free diffusion
   Hydrosulfide [cytoplasm] ⇌ Hydrosulfide [extracellular]

1493. Spermidine excretion  cytosol to extracellular
   Spermidine [cytoplasm] ⇌ Spermidine [extracellular]

1494. Resistance-Nodulation-Cell Division (RND) TCDB:2.A.65.1.1
   Sodium [extracellular] + Bilirubin [extracellular] → Sodium [cytoplasm] + Bilirubin [cytoplasm]
   Genes: Cp

1495. Vesicular transport
   H2O [peroxisome] + ATP [peroxisome] + Taurocholic acid [peroxisome] → H+ [peroxisome] + ADP [peroxisome] + Orthophosphate [peroxisome] + Taurocholic acid [extracellular]

1496. Taurocholate transport via sodium cotransport
   2 Sodium [extracellular] + Taurocholic acid [extracellular] → 2 Sodium [cytoplasm] + Taurocholic acid [cytoplasm]
   Genes: Slc10a1 or Slc10a2

1497. Bile acid intracellular transport
   Taurocholic acid [extracellular] ⇌ Taurocholic acid [cytoplasm]

1498. ABC bile acid transporter
   H2O [cytoplasm] + ATP [cytoplasm] + Taurocholic acid [cytoplasm] → ADP [cytoplasm] + H+ [cytoplasm] + Orthophosphate [cytoplasm] + Taurocholic acid [extracellular]
   Genes: Abcc3 or Abcb11

1499. Na (+)Bile Acid Symporter Active Transport
   Sodium [extracellular] + Taurocholic acid [extracellular] → Sodium [cytoplasm] + Taurocholic acid [cytoplasm]
   Genes: Slc10a1

1500. Bile Acid Transport by ABCa8
   H2O [cytoplasm] + ATP [cytoplasm] + Taurocholic acid [extracellular] → ADP [cytoplasm] + H+ [cytoplasm] + Orthophosphate [cytoplasm] + Taurocholic acid [cytoplasm]
   Genes: Abca8b

1501. Vesicular transport
   H2O [peroxisome] + ATP [peroxisome] + Taurochenodeoxycholate [peroxisome] → H+ [peroxisome] + ADP [peroxisome] + Orthophosphate [peroxisome] + Taurochenodeoxycholate [extracellular]

1502. Transport reaction
   Xanthurenic Acid [cytoplasm] ⇌ Xanthurenic Acid [extracellular]

1503. Concentrative Nucleoside Transporter (CNT) TCDB:2.A.41.2.3
   Sodium [extracellular] + 2-Deoxyadenosine [extracellular] → Sodium [cytoplasm] + 2-Deoxyadenosine [cytoplasm]
   Genes: Slc28a1 or Slc28a3

1504. Concentrative Nucleoside Transporter (CNT) TCDB:2.A.41.2.3
   Sodium [extracellular] + Deoxycytidine [extracellular] → Sodium [cytoplasm] + Deoxycytidine [cytoplasm]
   Genes: Slc28a1 or Slc28a3

1505. Concentrative Nucleoside Transporter (CNT) TCDB:2.A.41.2.4
   Sodium [extracellular] + Deoxyguanosine [extracellular] → Sodium [cytoplasm] + Deoxyguanosine [cytoplasm]
   Genes: Slc28a2 or Slc28a3

1506. Citrate transport via sodium symport
   Sodium [extracellular] + Citrate [extracellular] → Sodium [cytoplasm] + Citrate [cytoplasm]
   Genes: Slc25a1 or Slc13a5

1507. ATP Exporter (ATP-E) TCDB:9.A.6.1.1
   ATP [cytoplasm] ⇌ ATP [extracellular]

1508. Free diffusion
   Formaldehyde [extracellular] ⇌ Formaldehyde [cytoplasm]

1509. Inorganic phosphate exchange, diffusion
   Orthophosphate [cytoplasm] → Orthophosphate [extracellular]

1510. Glutathione transport
   Reduced Glutathione [cytoplasm] → Reduced Glutathione [extracellular]

1511. Glycoside-Pentoside-Hexuronide (GPH):Cation Symporter TCDB:2.A.28.1.1
   2 Sodium [extracellular] + Taurolithocholate [extracellular] → 2 Sodium [cytoplasm] + Taurolithocholate [cytoplasm]
   Genes: Slc10a1

1512. Glycoside-Pentoside-Hexuronide (GPH):Cation Symporter TCDB:2.A.28.1.1
   2 Sodium [extracellular] + Glycolithocholate [extracellular] → 2 Sodium [cytoplasm] + Glycolithocholate [cytoplasm]
   Genes: Slc10a1

1513. Glycoside-Pentoside-Hexuronide (GPH):Cation Symporter TCDB:2.A.28.1.1
   2 Sodium [extracellular] + Tauroursodeoxycholate [extracellular] → 2 Sodium [cytoplasm] + Tauroursodeoxycholate [cytoplasm]
   Genes: Slc10a1

1514. Glycoside-Pentoside-Hexuronide (GPH):Cation Symporter TCDB:2.A.28.1.1
   2 Sodium [extracellular] + Glycoursodeoxycholate [extracellular] → 2 Sodium [cytoplasm] + Glycoursodeoxycholate [cytoplasm]
   Genes: Slc10a1

1515. Utilized transport
   Bilirubin [extracellular] → Bilirubin [cytoplasm]

1516. ATP-binding Cassette (ABC) TCDB:3.A.1.211.1
   H2O [cytoplasm] + ATP [cytoplasm] + Decanoate (N-C10:0) [cytoplasm] → ADP [cytoplasm] + H+ [cytoplasm] + Orthophosphate [cytoplasm] + Decanoate (N-C10:0) [extracellular]
   Genes: Abca1

1517. ATP-binding Cassette (ABC) TCDB:3.A.1.208.15
   H2O [cytoplasm] + ATP [cytoplasm] + Reduced Glutathione [cytoplasm] → ADP [cytoplasm] + H+ [cytoplasm] + Orthophosphate [cytoplasm] + Reduced Glutathione [extracellular]
   Genes: Abcc5

1518. Major Facilitator(MFS) TCDB:2.A.1.14.6
   Sodium [extracellular] + Orthophosphate [extracellular] → Orthophosphate [cytoplasm] + Sodium [cytoplasm]
   Genes: Slc17a1

1519. L-ascorbate transport via proton symport (1:2 ascb/na ratio)
   2 Sodium [extracellular] + L-Ascorbate [extracellular] → 2 Sodium [cytoplasm] + L-Ascorbate [cytoplasm]
   Genes: Slc23a1

1520. Concentrative Nucleoside Transporter (CNT) TCDB:2.A.41.2.3
   Sodium [extracellular] + Deoxyuridine [extracellular] → Sodium [cytoplasm] + Deoxyuridine [cytoplasm]
   Genes: Slc28a1 or Slc28a3

1521. Concentrative Nucleoside Transporter (CNT) TCDB:2.A.41.2.4
   Sodium [extracellular] + Deoxyinosine [extracellular] → Sodium [cytoplasm] + Deoxyinosine [cytoplasm]
   Genes: Slc28a2 or Slc28a3

1522. Phosphate transport in/out via Na+ symporter
   1.5 Sodium [extracellular] + Orthophosphate [extracellular] ⇌ Orthophosphate [cytoplasm] + 1.5 Sodium [cytoplasm]
   Genes: Slc20a1 or Slc20a2

1523. Phosphate transport in/out via two Na+ symporter
   2 Sodium [extracellular] + Orthophosphate [extracellular] ⇌ Orthophosphate [cytoplasm] + 2 Sodium [cytoplasm]
   Genes: Slc34a3

1524. Transport of Alanylalanine by the apical PEPT1 amino acid transporters across the brush border cells of the enterocytes of the intestine and renal cells
   H+ [extracellular] + D-Alanyl-D-Alanine [extracellular] → H+ [cytoplasm] + D-Alanyl-D-Alanine [cytoplasm]
   Genes: Slc15a1

1525. Transport of L-Ascorbate by SVCT1 or SVCT2 transporter
   H2O [cytoplasm] + ATP [cytoplasm] + 2 Sodium [extracellular] + L-Ascorbate [extracellular] → ADP [cytoplasm] + H+ [cytoplasm] + Orthophosphate [cytoplasm] + 2 Sodium [cytoplasm] + L-Ascorbate [cytoplasm]
   Genes: Slc23a1 or Slc23a2

1526. Transport of L-Carnosine by the apical PEPT1 amino acid transporters across the brush border cells of the enterocytes of the intestine and renal cells
   H+ [extracellular] + Carnosine [extracellular] → H+ [cytoplasm] + Carnosine [cytoplasm]
   Genes: Slc15a1

1527. Transport of Carnosine
   Carnosine [extracellular] ⇌ Carnosine [cytoplasm]

1528. Transport of D-Galactose from extracellular space to cytosol of mucosal cells in small intestine
   H2O [cytoplasm] + ATP [cytoplasm] + 2 Sodium [extracellular] + D-Galactose [extracellular] → ADP [cytoplasm] + H+ [cytoplasm] + Orthophosphate [cytoplasm] + 2 Sodium [cytoplasm] + D-Galactose [cytoplasm]
   Genes: Slc5a1

1529. Transport of Glycyl-glycine by the apical PEPT1 amino acid transporters across the brush border cells of the enterocytes of the intestine and renal cells
   Glycyl-Glycine [extracellular] → Glycyl-Glycine [cytoplasm]
   Genes: Slc15a1

1530. Transport of Glycylphenylalanine by the apical PEPT1 amino acid transporters across the brush border cells of the enterocytes of the intestine and renal cells
   H+ [extracellular] + Glycyl-Phenylalanine [extracellular] → H+ [cytoplasm] + Glycyl-Phenylalanine [cytoplasm]
   Genes: Slc15a1

1531. Transport of Glycylsarcosine by the apical PEPT1 amino acid transporters across the brush border cells of the enterocytes of the intestine, renal cells and brain.
   H+ [extracellular] + Glycylsarcosine [extracellular] → H+ [cytoplasm] + Glycylsarcosine [cytoplasm]
   Genes: Slc15a1

1532. Transport of Leucylglycine by the apical PEPT1 amino acid transporters across the brush border cells of the enterocytes of the intestine and renal cells
   H+ [extracellular] + Leucyl-Glycine [extracellular] → H+ [cytoplasm] + Leucyl-Glycine [cytoplasm]
   Genes: Slc15a1

1533. Transport of Nicotinate
   H+ [extracellular] + Nicotinate [extracellular] → H+ [cytoplasm] + Nicotinate [cytoplasm]
   Genes: Slc22a13

1534. Transport of Phosphatidylcholine
   Phosphatidylcholine [cytoplasm] → Phosphatidylcholine [extracellular]

1535. D sorbitol transport via passive diffusion
   D-Sorbitol [extracellular] → D-Sorbitol [cytoplasm]

1536. Adenosine transport (1:2 Na/Adn cotransport)
   2 Sodium [extracellular] + Adenosine [extracellular] → 2 Sodium [cytoplasm] + Adenosine [cytoplasm]
   Genes: Slc28a3

1537. Hydrolysis of Cholesterol Ester by Cholesterol Esterase
   H2O + Cholesterol Ester → H+ + Cholesterol + R Total  (extracellular)
   Genes: Lipa

1538. RTOTAL transport
   R Total [extracellular] ⇌ R Total [cytoplasm]

1539. Uptake of Rtotal by enterocytes
   ATP [cytoplasm] + CoA [cytoplasm] + R Total [extracellular] → AMP [cytoplasm] + Diphosphate [cytoplasm] + R Total Coenzyme A [cytoplasm]
   Genes: Slc27a4

1540. Cytidine transport (1:2 Na/cytd cotransport)
   2 Sodium [extracellular] + Cytidine [extracellular] → 2 Sodium [cytoplasm] + Cytidine [cytoplasm]
   Genes: Slc28a3

1541. Transport of q10
   Ubiquinone-10 [extracellular] ⇌ Ubiquinone-10 [cytoplasm]

1542. Uptake of food iron by DMT1 transporter
   H+ [extracellular] + Iron (Fe2+) [extracellular] → H+ [cytoplasm] + Iron (Fe2+) [cytoplasm]
   Genes: Slc11a2

1543. Ferric iron uptake, plasma membrane
   Iron (Fe3+) [cytoplasm] → Iron (Fe3+) [extracellular]
   Genes: Slc40a1

1544. Acid phosphatase  extracellular  secreted, EC 3.1.3.102, 3.1.3.2
   H2O + Flavin Mononucleotide → Orthophosphate + Riboflavin  (extracellular)
   Genes: Acp1 or Akp3

1545. Riboflavin transport (ATP dependent)
   H2O [cytoplasm] + ATP [cytoplasm] + Riboflavin [extracellular] → ADP [cytoplasm] + H+ [cytoplasm] + Orthophosphate [cytoplasm] + Riboflavin [cytoplasm]
   Genes: Slc52a3

1546. Postulated transport reaction
   Riboflavin [extracellular] ⇌ Riboflavin [cytoplasm]

1547. Riboflavin transport out (ATP dependent)
   H2O [cytoplasm] + ATP [cytoplasm] + Riboflavin [cytoplasm] → ADP [cytoplasm] + H+ [cytoplasm] + Orthophosphate [cytoplasm] + Riboflavin [extracellular]
   Genes: Slc52a2

1548. Guanosine transport in via sodium (1:2) symport
   2 Sodium [extracellular] + Guanosine [extracellular] → 2 Sodium [cytoplasm] + Guanosine [cytoplasm]
   Genes: Slc28a3

1549. Inosine transport in via sodium (1:2) symport
   2 Sodium [extracellular] + Inosine [extracellular] → 2 Sodium [cytoplasm] + Inosine [cytoplasm]
   Genes: Slc28a3

1550. Heme transport
   Protoheme [cytoplasm] → Protoheme [extracellular]
   Genes: Slc46a1 or Flvcr1

1551. (R)-Pantetheine Amidohydrolase, EC 3.5.1.92
   H2O + Pantetheine → (R)-Pantothenate + Cysteamine  (extracellular)

1552. Cysteamine:Oxygen Oxidoreductase, Extracellular, EC 1.13.11.19
   Oxygen + Cysteamine → H+ + Hypotaurine  (extracellular)

1553. Pantothenate Sodium Symporter Ii
   H2O [cytoplasm] + ATP [cytoplasm] + Sodium [extracellular] + (R)-Pantothenate [extracellular] → ADP [cytoplasm] + H+ [cytoplasm] + Orthophosphate [cytoplasm] + Sodium [cytoplasm] + (R)-Pantothenate [cytoplasm]
   Genes: Slc5a6

1554. Pantothenate sodium symporter
   Sodium [extracellular] + (R)-Pantothenate [extracellular] ⇌ Sodium [cytoplasm] + (R)-Pantothenate [cytoplasm]

1555. Transport of (R)-Pantothenate
   (R)-Pantothenate [cytoplasm] → (R)-Pantothenate [extracellular]

1556. Pantothenate sodium symporter  II
   H2O [cytoplasm] + ATP [cytoplasm] + 2 Sodium [extracellular] + (R)-Pantothenate [extracellular] → ADP [cytoplasm] + H+ [cytoplasm] + Orthophosphate [cytoplasm] + 2 Sodium [cytoplasm] + (R)-Pantothenate [cytoplasm]
   Genes: Slc5a6

1557. Pantothenate sodium symporter  II
   2 Sodium [extracellular] + (R)-Pantothenate [extracellular] → 2 Sodium [cytoplasm] + (R)-Pantothenate [cytoplasm]
   Genes: Slc5a6

1558. Phosphopantetheine Adenylyltransferase, Extracellular, EC 2.7.7.3
   H+ + ATP + Pantetheine 4-Phosphate → Diphosphate + Dephospho Coenzyme A  (extracellular)

1559. Transport of ubiquinol into lymph
   Ubiquinol-10 [cytoplasm] ⇌ Ubiquinol-10 [extracellular]

1560. Uptake of Rtotal2 by enterocytes
   ATP [cytoplasm] + CoA [cytoplasm] + R Total 2 Position [extracellular] → AMP [cytoplasm] + Diphosphate [cytoplasm] + R Total 2 Coenzyme A [cytoplasm]
   Genes: Slc27a4

1561. Exit of sulfocysteine into extra-cellular space
   S-Sulfo-L-Cysteine [cytoplasm] ⇌ S-Sulfo-L-Cysteine [extracellular]

1562. Absorption for spermine across the basolateral side
   Spermine [extracellular] ⇌ Spermine [cytoplasm]
   Genes: Slc22a1

1563. Spermine transport via proton antiport irreversible
   H+ [cytoplasm] + Spermine [extracellular] ⇌ H+ [extracellular] + Spermine [cytoplasm]

1564. Thymidine transport (1:2 Na/Thymd cotransport)
   2 Sodium [extracellular] + Thymidine [extracellular] → 2 Sodium [cytoplasm] + Thymidine [cytoplasm]
   Genes: Slc28a3

1565. Uridine transport in via sodium symport (1:2)
   2 Sodium [extracellular] + Uridine [extracellular] → 2 Sodium [cytoplasm] + Uridine [cytoplasm]
   Genes: Slc28a3

1566. Transport of 3-(4-hydroxyphenyl)pyruvate
   3-(4-Hydroxyphenyl)Pyruvate [extracellular] ⇌ 3-(4-Hydroxyphenyl)Pyruvate [cytoplasm]

1567. Transport of 3-methyl-2-oxobutanoate
   3-Methyl-2-Oxobutanoate [extracellular] ⇌ 3-Methyl-2-Oxobutanoate [cytoplasm]

1568. 3mop reversible trasport
   3-Methyl-2-Oxopentanoate [extracellular] ⇌ 3-Methyl-2-Oxopentanoate [cytoplasm]

1569. Transport of 4-methyl-2-oxopentanoate
   4-Methyl-2-Oxopentanoate [extracellular] ⇌ 4-Methyl-2-Oxopentanoate [cytoplasm]

1570. Transport of 5-S-methyl-5-thioadenosine
   5-Methylthioadenosine [extracellular] ⇌ 5-Methylthioadenosine [cytoplasm]

1571. Transport of 5-oxoprolinate
   2 Sodium [extracellular] + 5-Oxoprolinate [extracellular] ⇌ 2 Sodium [cytoplasm] + 5-Oxoprolinate [cytoplasm]

1572. Transport of 5-amino-1-(5-phospho-D-ribosyl)imidazole-4-carboxamide(2-)
   5-Amino-1-(5-Phospho-D-Ribosyl)Imidazole-4-Carboxamide [extracellular] ⇌ 5-Amino-1-(5-Phospho-D-Ribosyl)Imidazole-4-Carboxamide [cytoplasm]

1573. Transport of anthranilate
   Anthranilate [extracellular] ⇌ Anthranilate [cytoplasm]

1574. Transport of N-carbamoyl-L-aspartate
   N-Carbamoyl-L-Aspartate [extracellular] ⇌ N-Carbamoyl-L-Aspartate [cytoplasm]

1575. Malate exchange, diffusion
   (S)-Malate [extracellular] ⇌ (S)-Malate [cytoplasm]

1576. L-iduronate transport, extracellular
   L-Iduronate [extracellular] ⇌ L-Iduronate [cytoplasm]

1577. Transport of Glyceraldehyde
   Sodium [extracellular] + D-Glyceraldehyde [extracellular] ⇌ Sodium [cytoplasm] + D-Glyceraldehyde [cytoplasm]

1578. Transport of Creatinine
   Creatinine [extracellular] ⇌ Creatinine [cytoplasm]

1579. Transport of 3-Hydroxyanthranilate
   3-Hydroxyanthranilate [extracellular] ⇌ 3-Hydroxyanthranilate [cytoplasm]

1580. Transport of 2-Phospho-D-Glycerate
   2-Phospho-D-Glycerate [extracellular] ⇌ 2-Phospho-D-Glycerate [cytoplasm]

1581. Transport of Choline Phosphate
   Choline Phosphate [extracellular] ⇌ Choline Phosphate [cytoplasm]

1582. Transport of Cystine
   L-Cystathionine [extracellular] ⇌ L-Cystathionine [cytoplasm]

1583. Transport of dCMP
   Deoxycytidylic Acid [extracellular] ⇌ Deoxycytidylic Acid [cytoplasm]

1584. Transport of Dihydroxyacetone Phosphate
   Dihydroxyacetone Phosphate [extracellular] ⇌ Dihydroxyacetone Phosphate [cytoplasm]

1585. Transport of Dimethylglycine
   N,N-Dimethylglycine [extracellular] ⇌ N,N-Dimethylglycine [cytoplasm]

1586. Transport of Ethanolamine Phosphate
   Ethanolamine Phosphate [extracellular] ⇌ Ethanolamine Phosphate [cytoplasm]

1587. Fumarate transport via diffusion (reversible)
   Fumarate [extracellular] ⇌ Fumarate [cytoplasm]

1588. Glycero 3 phosphocholine transport  extracellular to cytosol
   Glycerophosphocholine [extracellular] ⇌ Glycerophosphocholine [cytoplasm]

1589. Transport of D-Glucuronate
   D-Glucuronate [extracellular] ⇌ D-Glucuronate [cytoplasm]

1590. Transport of Isocitrate
   Isocitric Acid [extracellular] ⇌ Isocitric Acid [cytoplasm]

1591. Transport of L-2-Aminoadipate
   L-2-Aminoadipate [extracellular] ⇌ L-2-Aminoadipate [cytoplasm]

1592. Xanthine reversible transport
   Xanthine [extracellular] ⇌ Xanthine [cytoplasm]

1593. Transport of XMP
   Xanthylic Acid [extracellular] ⇌ Xanthylic Acid [cytoplasm]

1594. Transport of Xanthosine
   Xanthosine [extracellular] ⇌ Xanthosine [cytoplasm]

1595. Transport of 3-Phospho-D-Glycerate
   3-Phospho-D-Glycerate [extracellular] ⇌ 3-Phospho-D-Glycerate [cytoplasm]

1596. Transport of UDP-Glucuronate
   Uridine-5'-Diphosphate-Glucuronate [extracellular] ⇌ Uridine-5'-Diphosphate-Glucuronate [cytoplasm]

1597. Transport of IMP
   Inosine-5'-Monophosphate [extracellular] ⇌ Inosine-5'-Monophosphate [cytoplasm]

1598. Transport of Glycerophosphoric Acid
   Glycerol 3-Phosphate [extracellular] ⇌ Glycerol 3-Phosphate [cytoplasm]

1599. Formation of Glycerol-3-Phosphate
   Glycerol 2-Phosphate ⇌ Glycerol 3-Phosphate  (cytoplasm)

1600. Transport of Nicotinate D-Ribonucleotide
   Nicotinate D-Ribonucleotide [extracellular] ⇌ Nicotinate D-Ribonucleotide [cytoplasm]

1601. Transport of Orotidylic Acid
   Orotidine 5'-Phosphate [extracellular] ⇌ Orotidine 5'-Phosphate [cytoplasm]

1602. Leukotriene Transport by ABCa8
   H2O [cytoplasm] + ATP [cytoplasm] + Leukotriene C4 [extracellular] → ADP [cytoplasm] + H+ [cytoplasm] + Orthophosphate [cytoplasm] + Leukotriene C4 [cytoplasm]
   Genes: Abca8b

1603. Heme Transport by ABCg2
   H2O [cytoplasm] + ATP [cytoplasm] + Protoheme [cytoplasm] → ADP [cytoplasm] + H+ [cytoplasm] + Orthophosphate [cytoplasm] + Protoheme [extracellular]
   Genes: Abcg2

1604. CAMP transport (ATP-dependent)
   H2O [cytoplasm] + ATP [cytoplasm] + 3,5-Cyclic Adenosine Monophosphate [cytoplasm] → ADP [cytoplasm] + H+ [cytoplasm] + Orthophosphate [cytoplasm] + 3,5-Cyclic Adenosine Monophosphate [extracellular]
   Genes: Abcc4 or Abcc5

1605. CGMP transport (ATP-dependent)
   H2O [cytoplasm] + ATP [cytoplasm] + 3,5-Cyclic Guanosine Monophosphate [cytoplasm] → ADP [cytoplasm] + H+ [cytoplasm] + Orthophosphate [cytoplasm] + 3,5-Cyclic Guanosine Monophosphate [extracellular]
   Genes: Abcc4 or Abcc5

1606. Cholesterol efflux (ATP depedent)
   H2O [cytoplasm] + ATP [cytoplasm] + Cholesterol [cytoplasm] → ADP [cytoplasm] + H+ [cytoplasm] + Orthophosphate [cytoplasm] + Cholesterol [extracellular]
   Genes: Abca1 or (Abcg5 and Abcg8)

1607. Retinol transport via faciliated diffusion
   Retinol [extracellular] → Retinol [cytoplasm]
   Genes: (Rbp4 and Stra6 and Rbp1) or (Rbp4 and Stra6 and Rbp2)

1608. Glycine cleavage system  mitochondrial, EC 1.4.4.2, 1.8.1.4, 2.1.2.10
   CO2 + NADH + Ammonium + 5,10-Methylenetetrahydrofolate → NAD+ + Glycine + 5,6,7,8-Tetrahydrofolate  (mitochondrion)
   Genes: Amt

1609. Transport of L-Arginosuccinic Acid
   L-Arginosuccinic Acid [cytoplasm] → L-Arginosuccinic Acid [extracellular]

1610. Transport of O-Propanoylcarnitine
   Sodium [cytoplasm] + O-Propanoylcarnitine [cytoplasm] → Sodium [extracellular] + O-Propanoylcarnitine [extracellular]
   Genes: Slc22a5

1611. Transport of O-Propanoylcarnitine, Sodium Symport
   O-Propanoylcarnitine [cytoplasm] ⇌ O-Propanoylcarnitine [extracellular]

1612. Transport of Creatine Phosphate, Extracellular (Assumed Diffusion)
   Phosphocreatine [cytoplasm] ⇌ Phosphocreatine [extracellular]

1613. Transport of Cis-Aconitate, Extracellular
   3 Sodium [cytoplasm] + Cis-Aconitate [cytoplasm] ⇌ 3 Sodium [extracellular] + Cis-Aconitate [extracellular]

1614. Transport of Hippurate (Benzoylglycine), Extracellular
   N-Benzoylglycinate [cytoplasm] ⇌ N-Benzoylglycinate [extracellular]

1615. Secretion of 3-Methyl-Thio-Propionate
   3-Methyl-Thio-Propionate [cytoplasm] → 3-Methyl-Thio-Propionate [extracellular]

1616. Transport of Elaidic Carnitine, Sodium Symport
   Sodium [cytoplasm] + Elaidic carnitine [cytoplasm] ⇌ Sodium [extracellular] + Elaidic carnitine [extracellular]

1617. Transport of Elaidic Carnitine by Diffusion
   Elaidic carnitine [cytoplasm] ⇌ Elaidic carnitine [extracellular]

1618. Transport of Linoleyl Carnitine, Sodium Symport
   Sodium [cytoplasm] + Linoleyl Carnitine [cytoplasm] ⇌ Sodium [extracellular] + Linoleyl Carnitine [extracellular]

1619. Transport of Linoleyl Carnitine, Diffusion
   Linoleyl Carnitine [cytoplasm] ⇌ Linoleyl Carnitine [extracellular]

1620. Transport of Phenyl Lactate
   H+ [cytoplasm] + Phenyllactate [cytoplasm] ⇌ H+ [extracellular] + Phenyllactate [extracellular]

1621. Transport of Tetradecanoyl Carnitine, Sodium Symport
   Sodium [cytoplasm] + Tetradecenoylcarnitine(5) [cytoplasm] ⇌ Sodium [extracellular] + Tetradecenoylcarnitine(5) [extracellular]

1622. Transport of 21-Hydroxypregnenolone, Active Transport
   H2O [cytoplasm] + ATP [cytoplasm] + 21-Hydroxypregnenolone [cytoplasm] → ADP [cytoplasm] + H+ [cytoplasm] + Orthophosphate [cytoplasm] + 21-Hydroxypregnenolone [extracellular]

1623. Transport of 21-Hydroxypregnenolone, Diffusion
   21-Hydroxypregnenolone [cytoplasm] ⇌ 21-Hydroxypregnenolone [extracellular]

1624. Transport of 3- (4-Hydroxyphenyl)Lactate
   H+ [cytoplasm] + 3-(4-Hydroxyphenyl)Lactate [cytoplasm] ⇌ H+ [extracellular] + 3-(4-Hydroxyphenyl)Lactate [extracellular]

1625. Transport of 3-Hydroxy-2-Methylpropanoate, Diffusion
   3-Hydroxy-2-Methylpropanoate [cytoplasm] ⇌ 3-Hydroxy-2-Methylpropanoate [extracellular]

1626. Transport of 3- (3-Hydroxy-Phenyl)Propionate Hydroxy Derivative Glucuronide into Urine
   3-(3-Hydroxy-Phenyl)Propionate Hydroxy Derivative Glucuronide [cytoplasm] ⇌ 3-(3-Hydroxy-Phenyl)Propionate Hydroxy Derivative Glucuronide [extracellular]

1627. Transpot of 3-Hydroxypropionate
   3-Hydroxypropionate [cytoplasm] ⇌ 3-Hydroxypropionate [extracellular]

1628. Transport of 3-Methoxytyramine, Diffusion
   3-Methoxytyramine [cytoplasm] ⇌ 3-Methoxytyramine [extracellular]

1629. Transport of 3-Ureidoisobutyrate, Diffusion
   3-Ureidoisobutyrate [cytoplasm] ⇌ 3-Ureidoisobutyrate [extracellular]

1630. Diffusion of 4-Acetamidobutanoate
   4-Acetamidobutanoate [extracellular] ⇌ 4-Acetamidobutanoate [cytoplasm]

1631. Transport of 4- (Trimethylammonio)Butanoate, Sodium Symport
   Sodium [cytoplasm] + 4-(Trimethylammonio)Butanoate [cytoplasm] ⇌ Sodium [extracellular] + 4-(Trimethylammonio)Butanoate [extracellular]

1632. Transport of 4- (Trimethylammonio)Butanoate, Proton Symport
   H+ [cytoplasm] + 4-(Trimethylammonio)Butanoate [cytoplasm] ⇌ H+ [extracellular] + 4-(Trimethylammonio)Butanoate [extracellular]

1633. Transport of 5, 6-Dihydrothymine, Sodium Symport
   Sodium [cytoplasm] + 5,6-Dihydrothymine [cytoplasm] ⇌ Sodium [extracellular] + 5,6-Dihydrothymine [extracellular]

1634. Transport of 5, 6-Dihydrothymine, Diffusion
   5,6-Dihydrothymine [cytoplasm] ⇌ 5,6-Dihydrothymine [extracellular]

1635. Transport of 5, 6-Dihydrouracil, Sodium Symport
   Sodium [cytoplasm] + 5,6-Dihydrouracil [cytoplasm] ⇌ Sodium [extracellular] + 5,6-Dihydrouracil [extracellular]

1636. Transport of 5, 6-Dihydrouracil, Diffusion
   5,6-Dihydrouracil [cytoplasm] ⇌ 5,6-Dihydrouracil [extracellular]

1637. Transport of 5(S)-HPETE, Active Transport
   H2O [cytoplasm] + ATP [cytoplasm] + 5(S)-Hydroperoxyeicosatetraenoic Acid [cytoplasm] → ADP [cytoplasm] + H+ [cytoplasm] + Orthophosphate [cytoplasm] + 5(S)-Hydroperoxyeicosatetraenoic Acid [extracellular]

1638. Transport of 5(S)-HPETE, Diffusion
   5(S)-Hydroperoxyeicosatetraenoic Acid [cytoplasm] ⇌ 5(S)-Hydroperoxyeicosatetraenoic Acid [extracellular]

1639. Transport of Cholesta-5, 7-Dien-3Beta-Ol, Active Transport
   H2O [cytoplasm] + ATP [cytoplasm] + Cholesta-5,7-Dien-3Beta-Ol [cytoplasm] → ADP [cytoplasm] + H+ [cytoplasm] + Orthophosphate [cytoplasm] + Cholesta-5,7-Dien-3Beta-Ol [extracellular]

1640. Transport of Cholesta-5, 7-Dien-3Beta-Ol, Diffusion
   Cholesta-5,7-Dien-3Beta-Ol [cytoplasm] ⇌ Cholesta-5,7-Dien-3Beta-Ol [extracellular]

1641. D-Arabitol Transport via Diffusion
   D-Arabitol [extracellular] ⇌ D-Arabitol [cytoplasm]

1642. D-arabinitol transport in via proton symporter
   H+ [extracellular] + D-Arabitol [extracellular] ⇌ H+ [cytoplasm] + D-Arabitol [cytoplasm]

1643. Transport of N-Acetyl-L-Glutamate, Diffusion
   N-Acetyl-L-Glutamate [cytoplasm] ⇌ N-Acetyl-L-Glutamate [extracellular]

1644. Extracellular Transport of Acetyl-Glycine
   Acetyl-Glycine [cytoplasm] ⇌ Acetyl-Glycine [extracellular]

1645. Intracellular Transport of Acetyl-Lysine
   Acetyl-L-Lysine [mitochondrion] ⇌ Acetyl-L-Lysine [cytoplasm]

1646. Transport of Acetyl-Lysine, Extracellular
   Acetyl-L-Lysine [cytoplasm] ⇌ Acetyl-L-Lysine [extracellular]

1647. Diffusion of N(2)-Acetyl-L-Ornithine
   N(2)-Acetyl-L-Ornithine [cytoplasm] ⇌ N(2)-Acetyl-L-Ornithine [extracellular]

1648. Extracellular Transport of Acetyl-Threonine
   Acetyl-Threonine [cytoplasm] ⇌ Acetyl-Threonine [extracellular]

1649. Transport of Adipic Acid, Diffusion
   Adipic Acid [cytoplasm] ⇌ Adipic Acid [extracellular]

1650. Secretion of 2-Hydroxyadipic Acid
   2-Hydroxyadipic Acid [cytoplasm] ⇌ 2-Hydroxyadipic Acid [extracellular]

1651. Allantoin irreversible uniport
   Allantoin [extracellular] ⇌ Allantoin [cytoplasm]

1652. Transport of S-Adenosyl-L-Methionine, Paracellular Transport
   S-Adenosyl-L-Methionine [cytoplasm] ⇌ S-Adenosyl-L-Methionine [extracellular]

1653. S-Adenosyl-L-Methionine:Histamine N-Tele-Methyltransferase, Extracellular
   Histamine + S-Adenosyl-L-Methionine → H+ + S-Adenosyl-L-Homocysteine + N(Tele)-Methylhistaminium  (extracellular)
   Genes: Hnmt

1654. Transport of S-adenosyl-L-homocysteine
   S-Adenosyl-L-Homocysteine [extracellular] ⇌ S-Adenosyl-L-Homocysteine [cytoplasm]

1655. Facilitated Diffusion Through Uniport Oct1 into Extracellular Space
   N(Tele)-Methylhistaminium [cytoplasm] ⇌ N(Tele)-Methylhistaminium [extracellular]
   Genes: Slc22a3

1656. Secretion of 19-Hydroxyandrost-4-Ene-3, 17-Dione
   19-Hydroxyandrost-4-Ene-3,17-Dione [cytoplasm] ⇌ 19-Hydroxyandrost-4-Ene-3,17-Dione [extracellular]

1657. Transport of Biliverdin
   Sodium [cytoplasm] + Biliverdin [cytoplasm] ⇌ Sodium [extracellular] + Biliverdin [extracellular]

1658. (S)-2-Aminobutanoate
   (S)-2-Aminobutanoate [cytoplasm] ⇌ (S)-2-Aminobutanoate [extracellular]

1659. Transport of N-Acetylmethionine, Extracellular
   Sodium [cytoplasm] + N-Acetylmethionine [cytoplasm] ⇌ Sodium [extracellular] + N-Acetylmethionine [extracellular]
   Genes: Slc13a3

1660. Transport of Deoxycholate
   H2O [cytoplasm] + ATP [cytoplasm] + Deoxycholate [cytoplasm] → ADP [cytoplasm] + H+ [cytoplasm] + Orthophosphate [cytoplasm] + Deoxycholate [extracellular]
   Genes: Abcb11 or Abcc3

1661. Transport of 13(S)-HPODE, Active
   H2O [cytoplasm] + ATP [cytoplasm] + 13-L-Hydroperoxylinoleic Acid [cytoplasm] → ADP [cytoplasm] + H+ [cytoplasm] + Orthophosphate [cytoplasm] + 13-L-Hydroperoxylinoleic Acid [extracellular]

1662. Transport of 13(S)-HPODE, Diffusion
   13-L-Hydroperoxylinoleic Acid [cytoplasm] ⇌ 13-L-Hydroperoxylinoleic Acid [extracellular]

1663. Transport of 5(S)-HETE, Active Transport
   H2O [cytoplasm] + ATP [cytoplasm] + 5-Hydroxyeicosatetraenoate [cytoplasm] → ADP [cytoplasm] + H+ [cytoplasm] + Orthophosphate [cytoplasm] + 5-Hydroxyeicosatetraenoate [extracellular]

1664. Transport of 5(S)-HETE, Diffusion
   5-Hydroxyeicosatetraenoate [cytoplasm] ⇌ 5-Hydroxyeicosatetraenoate [extracellular]

1665. Transport of Taurodeoxycholate
   H2O [cytoplasm] + ATP [cytoplasm] + Taurodeoxycholic Acid [cytoplasm] → ADP [cytoplasm] + H+ [cytoplasm] + Orthophosphate [cytoplasm] + Taurodeoxycholic Acid [extracellular]
   Genes: Abcb11 or Abcc3

1666. Transport of Lipoxin A4, Proton Symport
   H+ [cytoplasm] + Lipoxin A4 [cytoplasm] ⇌ H+ [extracellular] + Lipoxin A4 [extracellular]

1667. Transport of Lipoxin B4, Proton Symport
   H+ [cytoplasm] + Lipoxin B4 [cytoplasm] ⇌ H+ [extracellular] + Lipoxin B4 [extracellular]

1668. Transport of Anandamide, Diffusion
   Anandamide [cytoplasm] ⇌ Anandamide [extracellular]

1669. Transport of 5, 6-EET, Active Transport
   H2O [cytoplasm] + ATP [cytoplasm] + 5,6-Epoxy-8,11,14-eicosatrienoic Acid [cytoplasm] → ADP [cytoplasm] + H+ [cytoplasm] + Orthophosphate [cytoplasm] + 5,6-Epoxy-8,11,14-eicosatrienoic Acid [extracellular]

1670. Transport of 5, 6-EET, Diffusion
   5,6-Epoxy-8,11,14-eicosatrienoic Acid [cytoplasm] ⇌ 5,6-Epoxy-8,11,14-eicosatrienoic Acid [extracellular]

1671. Transport of 8, 9-EET, Diffusion
   8,9-Epoxyeicosatrienoic Acid [cytoplasm] ⇌ 8,9-Epoxyeicosatrienoic Acid [extracellular]

1672. Transport of 8, 9-EET, Active Transport
   H2O [cytoplasm] + ATP [cytoplasm] + 8,9-Epoxyeicosatrienoic Acid [cytoplasm] → ADP [cytoplasm] + H+ [cytoplasm] + Orthophosphate [cytoplasm] + 8,9-Epoxyeicosatrienoic Acid [extracellular]

1673. Transport of 9 (10)-Epome, Active Transport
   H2O [cytoplasm] + ATP [cytoplasm] + 9,10-Epoxyoctadecenoic acid (9(10)-EpOME) [cytoplasm] → ADP [cytoplasm] + H+ [cytoplasm] + Orthophosphate [cytoplasm] + 9,10-Epoxyoctadecenoic acid (9(10)-EpOME) [extracellular]

1674. Transport of 9 (10)-Epome, Diffusion
   9,10-Epoxyoctadecenoic acid (9(10)-EpOME) [cytoplasm] ⇌ 9,10-Epoxyoctadecenoic acid (9(10)-EpOME) [extracellular]

1675. Transport of 12 (13)-Epome, FATP
   H2O [cytoplasm] + ATP [cytoplasm] + (9Z)-12,13-Epoxyoctadecenoic acid (12(13)-EpOME) [cytoplasm] → ADP [cytoplasm] + H+ [cytoplasm] + Orthophosphate [cytoplasm] + (9Z)-12,13-Epoxyoctadecenoic acid (12(13)-EpOME) [extracellular]

1676. Transport of 12 (13)-Epome, Diffusion
   (9Z)-12,13-Epoxyoctadecenoic acid (12(13)-EpOME) [cytoplasm] ⇌ (9Z)-12,13-Epoxyoctadecenoic acid (12(13)-EpOME) [extracellular]

1677. Transport of 6-Oxo-Prostaglandin F1Alpha, Intracellular
   6-Oxo-Prostaglandin F1Alpha [endoplasmic_reticulum] ⇌ 6-Oxo-Prostaglandin F1Alpha [cytoplasm]

1678. Transport of 5Beta-Cholestane-3Alpha, 7Alpha, 12Alpha, 24S, 25-Pentol, Active Transport
   H2O [cytoplasm] + ATP [cytoplasm] + 5Beta-Cholestane-3Alpha,7Alpha,12Alpha,24S,25-Pentol [cytoplasm] → ADP [cytoplasm] + H+ [cytoplasm] + Orthophosphate [cytoplasm] + 5Beta-Cholestane-3Alpha,7Alpha,12Alpha,24S,25-Pentol [extracellular]
   Genes: Abcb11 or Abcc3

1679. Active Transport of 8-Dehydrocholesterol
   H2O [cytoplasm] + ATP [cytoplasm] + 8-Dehydrocholesterol [cytoplasm] → ADP [cytoplasm] + H+ [cytoplasm] + Orthophosphate [cytoplasm] + 8-Dehydrocholesterol [extracellular]

1680. Transport of 8-Dehydrocholesterol, Diffusion
   8-Dehydrocholesterol [cytoplasm] ⇌ 8-Dehydrocholesterol [extracellular]

1681. Transport of N-Acetyl-L-Asparagine
   N-Acetyl-L-Asparagine [cytoplasm] ⇌ N-Acetyl-L-Asparagine [extracellular]

1682. Transport for Beta-Hydroxy-Beta-Methylbutyrate
   Beta-Hydroxy-Beta-Methylbutyrate [cytoplasm] ⇌ Beta-Hydroxy-Beta-Methylbutyrate [extracellular]

1683. Transport of 6-Trans-Leukotriene B4, Active Transport
   H2O [cytoplasm] + ATP [cytoplasm] + 6-Trans-Leukotriene B4 (5S,12R-Dihydroxy-6E,8E,10E,14Z-Eicosatetraenoic Acid) [cytoplasm] → ADP [cytoplasm] + H+ [cytoplasm] + Orthophosphate [cytoplasm] + 6-Trans-Leukotriene B4 (5S,12R-Dihydroxy-6E,8E,10E,14Z-Eicosatetraenoic Acid) [extracellular]

1684. Transport of Cis, Cis-11, 14-Eicosadienoyl Coenzyme A, Active Transport
   H2O [cytoplasm] + ATP [cytoplasm] + Cis,Cis-11,14-Eicosadienoic Acid [cytoplasm] → ADP [cytoplasm] + H+ [cytoplasm] + Orthophosphate [cytoplasm] + Cis,Cis-11,14-Eicosadienoic Acid [extracellular]

Subsystem: Transport, extracellular